EMBL GEMs Streptomyces fulvoviolaceus NRRL B 2870: Glycolysis / Gluconeogenesis
Organism: Streptomyces fulvoviolaceus NRRL B 2870
21 reactions and 41 genes.
The model file names no subsystems; reactions are grouped by the subsystem or pathway that their identifiers have in BiGG, VMH, KEGG or MetaCyc, so a group may be only a fragment of its pathway.

reaction | equation | compartment | EC | gene rule | PMID
Alcohol dehydrogenase (ethanol, NADP) | Ethanol + NADP+ <-> Acetaldehyde + H+ + NADPH | cytosol | 1.1.1.1, 1.1.1.184, 1.1.1.2 | WP_030595210.1 or WP_030613660.1 or WP_030619290.1 or WP_030621758.1 | -
Enolase | D-Glycerate 2-phosphate <-> H2O + Phosphoenolpyruvate | cytosol | 4.2.1.11 | WP_030603442.1 or WP_030614553.1 | -
Pyruvate kinase | ADP + H+ + Phosphoenolpyruvate -> ATP + Pyruvate | cytosol | 2.7.1.40 | WP_030596541.1 or WP_030598987.1 | -
L-lactate dehydrogenase | L-Lactate + NAD+ <-> H+ + NADH + Pyruvate | cytosol | 1.1.1.27 | WP_043456414.1 | -
Pyruvate dehydrogenase | CoA + NAD+ + Pyruvate -> Acetyl-CoA + CO2 + NADH | cytosol | 2.3.1.12 | WP_030596747.1 and WP_030598952.1 and WP_030617979.1 | -
Phosphoenolpyruvate synthase | ATP + H2O + Pyruvate -> AMP + 2 H+ + Phosphoenolpyruvate + Phosphate | cytosol | 2.7.9.2 | WP_030614890.1 | -
Fructose-bisphosphate aldolase | D-Fructose 1,6-bisphosphate <-> Dihydroxyacetone phosphate + Glyceraldehyde 3-phosphate | cytosol | 4.1.2.13 | WP_030614022.1 or WP_030617362.1 or WP_078656075.1 | -
Triose-phosphate isomerase | Dihydroxyacetone phosphate <-> Glyceraldehyde 3-phosphate | cytosol | 5.3.1.1 | WP_030615032.1 or WP_030615035.1 | -
Glyceraldehyde-3-phosphate dehydrogenase | Glyceraldehyde 3-phosphate + NAD+ + Phosphate <-> 3-Phospho-D-glyceroyl phosphate + H+ + NADH | cytosol | 1.2.1.59 | WP_030614116.1 or WP_030615029.1 | -
Phosphoglycerate kinase | 3-Phospho-D-glycerate + ATP <-> 3-Phospho-D-glyceroyl phosphate + ADP | cytosol | 2.7.2.3 | WP_030615032.1 | -
Fructose-bisphosphatase | D-Fructose 1,6-bisphosphate + H2O -> D-Fructose 6-phosphate + Phosphate | cytosol | 3.1.3.11 | WP_030594482.1 or WP_030594897.1 | -
Glucose-6-phosphate isomerase | D-Glucose 6-phosphate <-> D-Fructose 6-phosphate | cytosol | 5.3.1.9 | WP_030615044.1 | -
Glycine-cleavage complex | NAD+ + Dihydrolipolprotein -> H+ + NADH + Lipoylprotein | cytosol | 1.8.1.4 | WP_030597263.1 and WP_030619493.1 | -
Hexokinase (D-glucose:ATP) | ATP + D-Glucose -> ADP + D-Glucose 6-phosphate + H+ | cytosol | 2.7.1.2 | WP_030596259.1 or WP_030605830.1 or WP_030614745.1 or WP_030617633.1 | -
PEPCK re | GTP + Oxaloacetate -> CO2 + GDP + Phosphoenolpyruvate | cytosol | 4.1.1.32 | WP_030595108.1 | -
Phosphoglycerate mutase | D-Glycerate 2-phosphate <-> 3-Phospho-D-glycerate | cytosol | 5.4.2.12 | WP_030595934.1 or WP_030597319.1 or WP_030598728.1 or WP_052424967.1 | -
1,4-alpha-glucan branching enzyme (glycogen -> bglycogen) | Glycogen -> Branching glycogen | cytosol | 2.4.1.18 | WP_078656019.1 | -
Glycogen debranching enzyme (bglycogen -> glycogen) | Branching glycogen -> Glycogen | cytosol | 2.4.1.18 | WP_030611082.1 or WP_030611812.1 | -
Glycogen phosphorylase | Glycogen + Phosphate -> D-Glucose 1-phosphate | cytosol | - | WP_030611029.1 | -
Glucose-1-phosphate adenylyltransferase | ATP + D-Glucose 1-phosphate + H+ -> ADPglucose + Diphosphate | cytosol | 2.7.7.27 | WP_030598288.1 or WP_030603147.1 | -
Glycogen synthase (ADPGlc) | ADPglucose -> ADP + Glycogen + H+ | cytosol | 2.4.1.21 | WP_030596761.1 | -

Genes: WP_030595210.1, WP_030613660.1, WP_030619290.1, WP_030621758.1, WP_030603442.1, WP_030614553.1, WP_030614022.1, WP_030617362.1, WP_078656075.1, WP_030594482.1, WP_030594897.1, WP_030614116.1, WP_030615029.1, WP_030597263.1, WP_030619493.1, WP_078656019.1, WP_030611029.1, WP_030596761.1, WP_030611082.1, WP_030611812.1, WP_030598288.1, WP_030603147.1, WP_030596259.1, WP_030605830.1, WP_030614745.1, WP_030617633.1, WP_043456414.1, WP_030596747.1, WP_030598952.1, WP_030617979.1, WP_030595108.1, WP_030615044.1, WP_030615032.1, WP_030595934.1, WP_030597319.1, WP_030598728.1, WP_052424967.1, WP_030614890.1, WP_030596541.1, WP_030598987.1, WP_030615035.1